Pathway: Histidine metabolism - Mucilaginibacter ginkgonis
KEGG pathway mgik00340
Organism: Mucilaginibacter ginkgonis (Prokaryotes > Bacteria > Bacteroidota > Mucilaginibacter)
Genes are placed on KEGG's reference pathway by orthology. The organism may not use every step.
Class: Metabolism > Amino acid metabolism

Histidine biosynthesis, PRPP => histidine (module M00026, complete in this genome)
Step 1: 5-Phospho-alpha-D-ribose 1-diphosphate <=> 1-(5-Phospho-D-ribosyl)-ATP. 1-(5-Phospho-D-ribosyl)-ATP + Diphosphate <=> ATP + 5-Phospho-alpha-D-ribose 1-diphosphate (R01071, EC 2.4.2.17). Catalysed by ATP phosphoribosyltransferase: GO620_006185.
Step 2: 1-(5-Phospho-D-ribosyl)-ATP => Phosphoribosyl-AMP. 1-(5-Phospho-D-ribosyl)-ATP + H2O <=> Phosphoribosyl-AMP + Diphosphate (R04035, EC 3.6.1.31). Catalysed by phosphoribosyl-AMP cyclohydrolase / phosphoribosyl-ATP pyrophosphohydrolase: GO620_006145.
Step 3: Phosphoribosyl-AMP => 5-(5-Phospho-D-ribosylaminoformimino)-1-(5-phosphoribosyl)-imidazole-4-carboxamide. Phosphoribosyl-AMP + H2O <=> 5-(5-Phospho-D-ribosylaminoformimino)-1-(5-phosphoribosyl)-imidazole-4-carboxamide (R04037, EC 3.5.4.19). Catalysed by phosphoribosyl-AMP cyclohydrolase / phosphoribosyl-ATP pyrophosphohydrolase: GO620_006145.
Step 4: 5-(5-Phospho-D-ribosylaminoformimino)-1-(5-phosphoribosyl)-imidazole-4-carboxamide <=> N-(5'-Phospho-D-1'-ribulosylformimino)-5-amino-1-(5''-phospho-D-ribosyl)-4-imidazolecarboxamide (R04640, EC 5.3.1.16). Catalysed by phosphoribosylformimino-5-aminoimidazole carboxamide ribotide isomerase: GO620_006155.
Step 5: N-(5'-Phospho-D-1'-ribulosylformimino)-5-amino-1-(5''-phospho-D-ribosyl)-4-imidazolecarboxamide => D-erythro-1-(Imidazol-4-yl)glycerol 3-phosphate. N-(5'-Phospho-D-1'-ribulosylformimino)-5-amino-1-(5''-phospho-D-ribosyl)-4-imidazolecarboxamide + L-Glutamine <=> D-erythro-1-(Imidazol-4-yl)glycerol 3-phosphate + 1-(5'-Phosphoribosyl)-5-amino-4-imidazolecarboxamide + L-Glutamate (R04558, EC 4.3.2.10). Catalysed by imidazole glycerol-phosphate synthase subunit HisF: hisF (GO620_005165), hisF (GO620_006150); imidazole glycerol-phosphate synthase subunit HisH: hisH (GO620_005160), hisH (GO620_006160).
Step 6: D-erythro-1-(Imidazol-4-yl)glycerol 3-phosphate => 3-(Imidazol-4-yl)-2-oxopropyl phosphate. D-erythro-1-(Imidazol-4-yl)glycerol 3-phosphate <=> 3-(Imidazol-4-yl)-2-oxopropyl phosphate + H2O (R03457, EC 4.2.1.19). Catalysed by imidazoleglycerol-phosphate dehydratase / histidinol-phosphatase: hisB (GO620_006165).
Step 7: 3-(Imidazol-4-yl)-2-oxopropyl phosphate <=> L-Histidinol phosphate. L-Histidinol phosphate + 2-Oxoglutarate <=> 3-(Imidazol-4-yl)-2-oxopropyl phosphate + L-Glutamate (R03243, EC 2.6.1.9). Catalysed by histidinol-phosphate aminotransferase: hisC (GO620_006170).
Step 8: L-Histidinol phosphate => L-Histidinol. L-Histidinol phosphate + H2O <=> L-Histidinol + Orthophosphate (R03013, EC 3.1.3.15). Catalysed by imidazoleglycerol-phosphate dehydratase / histidinol-phosphatase: hisB.
Step 9: L-Histidinol => L-Histidinal. L-Histidinol + NAD+ <=> L-Histidinal + NADH + H+ (R03012, EC 1.1.1.23). Catalysed by histidinol dehydrogenase: hisD (GO620_006180).
Step 10: L-Histidinal => L-Histidine. L-Histidinal + H2O + NAD+ <=> L-Histidine + NADH + H+ (R01163, EC 1.1.1.23). Catalysed by histidinol dehydrogenase: hisD.

Further reactions
* N-Formimino-L-glutamate => L-Glutamate. N-Formimino-L-glutamate + H2O <=> L-Glutamate + Formamide (R02285, EC 3.5.3.8). Catalysed by formiminoglutamase: GO620_011240.
* L-Histidine => Hercynine. L-Histidine + 3 S-Adenosyl-L-methionine + H+ <=> Hercynine + 3 S-Adenosyl-L-homocysteine (R01169, EC 2.1.1.44). Catalysed by L-histidine Nalpha-methyltransferase: GO620_012470.

Modules complete in this genome
* Histidine biosynthesis, PRPP => histidine (M00026)
